Glutathione metabolism - Streptomyces alboniger
KEGG pathway salw00480
Organism: Streptomyces alboniger (Prokaryotes > Bacteria > Actinomycetota > Streptomyces)
The steps and any description are KEGG's general ones. This genome's genes are matched to them by orthology.
Class: Metabolism > Metabolism of other amino acids

[Reactions]
* L-Glutamate => gamma-L-Glutamyl-L-cysteine. ATP + L-Glutamate + L-Cysteine <=> ADP + Orthophosphate + gamma-L-Glutamyl-L-cysteine (R00894, EC 6.3.2.2). Catalysed by glutamate---cysteine ligase: egtA (CP975_32115); glutamate---cysteine ligase / carboxylate-amine ligase: CP975_00895, CP975_31575, CP975_31770.
* 5-Oxoproline => L-Glutamate. ATP + 5-Oxoproline + 2 H2O <=> ADP + Orthophosphate + L-Glutamate (R00251, EC 3.5.2.9). Catalysed by 5-oxoprolinase (ATP-hydrolysing): CP975_05065; 5-oxoprolinase (ATP-hydrolysing) subunit A: CP975_05155.
* Glutathione => Glutathione disulfide. Hydrogen peroxide + 2 Glutathione <=> Glutathione disulfide + 2 H2O (R00274, EC 1.11.1.9). Catalysed by glutathione peroxidase: CP975_32855.
* Glutathione => Cys-Gly + L-Glutamate. Glutathione + H2O <=> Cys-Gly + L-Glutamate (R00494, EC 3.4.19.13). Catalysed by gamma-glutamyltranspeptidase / glutathione hydrolase: ggt (CP975_29745), CP975_29845.
* Cys-Gly => Glycine + L-Cysteine. Cys-Gly + H2O <=> L-Cysteine + Glycine (R00899, EC 3.4.11.1, 3.4.11.2). Catalysed by leucyl aminopeptidase: CP975_09590; aminopeptidase N: pepN (CP975_08730), pepN (CP975_11990), pepN (CP975_12050).
* Glutathione + L-Amino acid => (5-L-Glutamyl)-L-amino acid + Cys-Gly. Glutathione + L-Amino acid <=> Cys-Gly + (5-L-Glutamyl)-L-amino acid (R01262, EC 2.3.2.2). Catalysed by gamma-glutamyltranspeptidase / glutathione hydrolase: ggt, CP975_29845.
* R-S-Glutathione => R-S-Cysteinylglycine + L-Glutamate. R-S-Glutathione + H2O <=> R-S-Cysteinylglycine + L-Glutamate (R03916, EC 2.3.2.2). Catalysed by gamma-glutamyltranspeptidase / glutathione hydrolase: ggt, CP975_29845.
* R-S-Cysteinylglycine => S-Substituted L-cysteine + Glycine. R-S-Cysteinylglycine + H2O <=> S-Substituted L-cysteine + Glycine (R04951, EC 3.4.11.1, 3.4.11.2). Catalysed by leucyl aminopeptidase: CP975_09590; aminopeptidase N: pepN.
* NADP+ => NADPH. Isocitrate + NADP+ <=> 2-Oxoglutarate + CO2 + NADPH + H+ (R00267, EC 1.1.1.42). Catalysed by isocitrate dehydrogenase: CP975_06055.
* NADP+ => NADPH. 6-Phospho-D-gluconate + NADP+ <=> D-Ribulose 5-phosphate + CO2 + NADPH + H+ (R01528, EC 1.1.1.44). Catalysed by 6-phosphogluconate dehydrogenase: gnd (CP975_17715), gnd (CP975_26110).
* NADP+ => NADPH. beta-D-Glucose 6-phosphate + NADP+ <=> D-Glucono-1,5-lactone 6-phosphate + NADPH + H+ (R02736, EC 1.1.1.363, 1.1.1.49). Catalysed by glucose-6-phosphate 1-dehydrogenase: CP975_08215, CP975_26095.
* L-Ornithine => Putrescine. L-Ornithine <=> Putrescine + CO2 (R00670, EC 4.1.1.17). Catalysed by ornithine decarboxylase: CP975_03660.
* Putrescine => Spermidine. S-Adenosylmethioninamine + Putrescine <=> 5'-Methylthioadenosine + Spermidine (R01920, EC 2.5.1.16). Catalysed by spermidine synthase: CP975_18540.
* Cadaverine => Aminopropylcadaverine. S-Adenosylmethioninamine + Cadaverine <=> 5'-Methylthioadenosine + Aminopropylcadaverine (R08359, EC 2.5.1.16). Catalysed by spermidine synthase: CP975_18540.
